# Base excision repair - Sulfurimonas marina
KEGG pathway smax03410
Organism: Sulfurimonas marina (Prokaryotes > Bacteria > Campylobacterota > Sulfurimonas)
Derived from the reference map by orthology, which does not show that the pathway is active here.
Only part of this genome's gene assignments is listed here.
Class: Genetic Information Processing > Replication and repair

Genes
* xth (FJR03_05355): exodeoxyribonuclease III [K01142; EC 3.1.11.2]
* FJR03_09620: deoxyribonuclease IV [K01151; EC 3.1.21.2]
* ligA (FJR03_03930): NAD-dependent DNA ligase LigA [K01972; EC 6.5.1.2]
* FJR03_08810: A/G-specific adenine glycosylase [K03575; EC 3.2.2.31]
* FJR03_04040: uracil-DNA glycosylase [K03648; EC 3.2.2.27]
* recJ (FJR03_11330): single-stranded-DNA-specific exonuclease [K07462; EC 3.1.-.-]
* nth (FJR03_02300): endonuclease III [K10773; EC 3.2.2.-, 4.2.99.18]
